Glycine biosynthesis in Chryseobacterium bernardetii

Class: Amino-acid biosynthesis. Proteins placed by automatic annotation (unreviewed entries).

Sub-pathway: glycine from L-serine
Step 1 of 1: glycine hydroxymethyltransferase (EC 2.1.2.1). Genes: glyA (EG339_00030, A0A3G6TXA4)
  (6R)-5,10-methylene-5,6,7,8-tetrahydrofolate + glycine + H2O = (6S)-5,6,7,8-tetrahydrofolate + L-serine [RHEA:15481]
